Organism: Solimonas aquatica. Proteins placed by automatic annotation (unreviewed entries).

Sub-pathway: L-glutamate and succinate from L-arginine
Step 2 of 5: N-succinylarginine dihydrolase (EC 3.5.3.23). Genes: astB (SAMN04488038_113102, A0A1H9KH09)
  N(2)-succinyl-L-arginine + 2 H2O + 2 H(+) = N(2)-succinyl-L-ornithine + 2 NH4(+) + CO2 [RHEA:19533]
Step 4 of 5: succinylglutamate-semialdehyde dehydrogenase (EC 1.2.1.71). Genes: astD (SAMN04488038_11398, A0A1H9KG85)
  N-succinyl-L-glutamate 5-semialdehyde + NAD(+) + H2O = N-succinyl-L-glutamate + NADH + 2 H(+) [RHEA:10812]

Pathway: L-arginine degradation via AST pathway (amino-acid degradation) in Solimonas aquatica.
